7-cyano-7-deazaguanine biosynthesis in Xanthomarina gelatinilytica

Class: Purine metabolism. Proteins placed by automatic annotation (unreviewed entries).

Member: 6-carboxytetrahydropterin synthase (EC 4.1.2.50). Genes: D778_01744 (M7N293), D778_01507 (M7N5Y5)
  7,8-dihydroneopterin 3'-triphosphate + H2O = 6-carboxy-5,6,7,8-tetrahydropterin + triphosphate + acetaldehyde + 2 H(+) [RHEA:27966]
Member: 7-carboxy-7-deazaguanine synthase (EC 4.3.99.3). Genes: queE (D778_01068, M7MNF1)
  6-carboxy-5,6,7,8-tetrahydropterin + H(+) = 7-carboxy-7-carbaguanine + NH4(+) [RHEA:27974]
